EMBL GEMs Frankia alni ACN14a ACN14A: Lipids
Organism: Frankia alni ACN14a ACN14A
5 reactions and 6 genes.
The model file names no subsystems; reactions are grouped by the subsystem or pathway that their identifiers have in BiGG, VMH, KEGG or MetaCyc, so a group may be only a fragment of its pathway.

reaction | equation | compartment | EC | gene rule | PMID
Acetyl CoA C acyltransferase  decanoyl CoA | Acetyl-CoA + Decanoyl CoA ⇌ 3-Oxododecanoyl-CoA + CoA | cytosol | 2.3.1.16 | WP_011607810.1 | -
Acetyl CoA C acyltransferase  dodecanoyl CoA | Acetyl-CoA + Dodecanoyl CoA n C120CoA ⇌ 3-Oxotetradecanoyl-CoA + CoA | cytosol | - | WP_011607810.1 | -
Acyl CoA dehydrogenase  2 methylbutnoyl CoA | O2 + 2 2-Methylbutanoyl-CoA → 2 H2O + 2 Trans-2-Methylbut-2-enoyl-CoA | cytosol | 1.3.99.2 | WP_011604309.1 or WP_041939402.1 or WP_041940517.1 | -
Acyl CoA dehydrogenase  decanoyl CoA | NAD+ + Decanoyl CoA ⇌ Trans-Dec-2-enoyl-CoA + H+ + NADH | cytosol | 1.1.1, 1.3.99.3 | WP_011603155.1 or WP_011603944.1 | -
Acyl CoA dehydrogenase  dodecanoyl CoA | NAD+ + Dodecanoyl CoA n C120CoA ⇌ H+ + NADH + Trans Dodec 2 enoyl CoA | cytosol | - | WP_011603155.1 or WP_011603944.1 | -